NAD(+) biosynthesis in Parvibium lacunae

Class: Cofactor biosynthesis. Proteins placed by automatic annotation (unreviewed entries).

Sub-pathway: iminoaspartate from L-aspartate (oxidase route)
Step 1 of 1: L-aspartate oxidase (EC 1.4.3.16). Genes: DU000_04660 (A0A368L3G6)
  L-aspartate + O2 = iminosuccinate + H2O2 [RHEA:25876]

Sub-pathway: quinolinate from iminoaspartate
Step 1 of 1: quinolinate synthase (EC 2.5.1.72). Genes: DU000_04695 (A0A368L5I0)
  iminosuccinate + dihydroxyacetone phosphate = quinolinate + phosphate + 2 H2O + H(+) [RHEA:25888]

Sub-pathway: nicotinate D-ribonucleotide from quinolinate
Step 1 of 1: nicotinate-nucleotide diphosphorylase (carboxylating) (EC 2.4.2.19). Genes: DU000_04685 (A0A368L3G4)
  nicotinate beta-D-ribonucleotide + CO2 + diphosphate = quinolinate + 5-phospho-alpha-D-ribose 1-diphosphate + 2 H(+) [RHEA:12733]

Sub-pathway: deamido-NAD(+) from nicotinate D-ribonucleotide
Step 1 of 1: nicotinate-nucleotide adenylyltransferase (EC 2.7.7.18). Genes: nadD (DU000_05475, A0A368L426)
  nicotinate beta-D-ribonucleotide + ATP + H(+) = deamido-NAD(+) + diphosphate [RHEA:22860]

Sub-pathway: NAD(+) from deamido-NAD(+) (L-Gln route)
Step 1 of 1: NAD(+) synthase (glutamine-hydrolyzing) (EC 6.3.5.1). Genes: nadE (DU000_04730, A0A368L3K7)
  deamido-NAD(+) + L-glutamine + ATP + H2O = L-glutamate + AMP + diphosphate + NAD(+) + H(+) [RHEA:24384]
